Chorismate biosynthesis in Sinorhizobium americanum

Class: Metabolic intermediate biosynthesis. Proteins placed by automatic annotation (unreviewed entries).

Sub-pathway: chorismate from D-erythrose 4-phosphate and phosphoenolpyruvate
Step 2 of 7: 3-dehydroquinate synthase (EC 4.2.3.4). Genes: aroB (SAMCFNEI73_Ch3046, A0A1L3LQF3)
  7-phospho-2-dehydro-3-deoxy-D-arabino-heptonate = 3-dehydroquinate + phosphate [RHEA:21968]
Step 3 of 7: 3-dehydroquinate dehydratase (EC 4.2.1.10). Genes: aroQ (SAMCFNEI73_Ch1442, A0A1L3LKX4), aroQ (SAMCFNEI73_pC1529, A0A1L3LYZ2)
  3-dehydroquinate = 3-dehydroshikimate + H2O [RHEA:21096]
Step 4 of 7: shikimate dehydrogenase (NADP(+)) (EC 1.1.1.25). Genes: aroE (SAMCFNEI73_Ch0003, A0A1L3LH34), SAMCFNEI73_pA0198 (A0A1L3LSY4)
  shikimate + NADP(+) = 3-dehydroshikimate + NADPH + H(+) [RHEA:17737]
Step 5 of 7: shikimate kinase (EC 2.7.1.71). Genes: aroK (SAMCFNEI73_Ch3047, A0A1L3LQC7), aroK (SAMCFNEI73_pB0265, A0A1L3LTQ7), aroK (SAMCFNEI73_pC1436, A0A1L3LYG7)
  shikimate + ATP = 3-phosphoshikimate + ADP + H(+) [RHEA:13121]
Step 6 of 7: 3-phosphoshikimate 1-carboxyvinyltransferase (EC 2.5.1.19). Genes: aroA (SAMCFNEI73_Ch0261, A0A1L3LHK7)
  3-phosphoshikimate + phosphoenolpyruvate = 5-O-(1-carboxyvinyl)-3-phosphoshikimate + phosphate [RHEA:21256]
Step 7 of 7: chorismate synthase (EC 4.2.3.5). Genes: aroC (SAMCFNEI73_Ch0952, A0A1L3LJK0)
  5-O-(1-carboxyvinyl)-3-phosphoshikimate = chorismate + phosphate [RHEA:21020]
